Target: Plg
Organism: Mus musculus (translated from human by orthology)
Evidence: text mining, prediction, high-throughput screens or automatic expansion of pathway diagrams; not curated as such by hand
Identifier: P20918
Protein name: Plasminogen

Text-mined or predicted regulation:
Spdef (SAM pointed domain-containing Ets transcription factor) induces transcription of Plg [ExTRI; PMID 18579687, 21446014]
Cebpb (CCAAT/enhancer-binding protein beta) induces transcription of Plg [ExTRI; PMID 15613028]
Hif1a (Hypoxia-inducible factor 1-alpha) induces transcription of Plg [ExTRI; PMID 19490965]
Hmga2 (High mobility group protein HMGI-C) induces transcription of Plg [ExTRI; PMID 21566082]
Hoxb2 (Homeobox protein Hox-B2) induces transcription of Plg [ExTRI; PMID 11689350]
Klf5 (Krueppel-like factor 5) induces transcription of Plg [ExTRI; PMID 21566082]
Klf6 induces transcription of Plg [ExTRI; PMID 10666204]
Nfkbib (NF-kappa-B inhibitor beta) induces transcription of Plg [ExTRI; PMID 10373501]
Nr0b1 (Nuclear receptor subfamily 0 group B member 1) induces transcription of Plg [ExTRI; PMID 11278756]
Rora (Nuclear receptor ROR-alpha) induces transcription of Plg [ExTRI; PMID 21818335]
Sp1 induces transcription of Plg [ExTRI; PMID 17663741]
Transcription factors without a cited paper, each regulates transcription of Plg: Cebpa, Ctcf, Egr1, Fos, Foxa1, Stat1, Tfap2c [PAZAR, DoRothEA confidence D]; Hnf4a [ENCODE-proximal, PAZAR, DoRothEA confidence D]